Glyoxylate cycle in Falsochrobactrum shanghaiense

Class: Carbohydrate metabolism. Proteins placed by automatic annotation (unreviewed entries).

Sub-pathway: (S)-malate from isocitrate
Step 2 of 2: malate synthase (EC 2.3.3.9). Genes: glcB (DKP76_15605, A0A316J4Z8)
  glyoxylate + acetyl-CoA + H2O = (S)-malate + CoA + H(+) [RHEA:18181]
